4 hydroxyphenylacetate catabolism in Microbacterium ginsengisoli DSM 18659
Subsystem of EMBL GEMs Microbacterium ginsengisoli DSM 18659, a genome-scale metabolic model of Microbacterium ginsengisoli DSM 18659. It holds 6 reactions and 5 genes.
The model file names no subsystems; reactions are grouped by the subsystem or pathway that their identifiers have in BiGG, VMH, KEGG or MetaCyc, so a group may be only a fragment of its pathway.

1. 3 4 dihydroxyphenylacetate 2 3 dioxygenase (DHPDO), EC 1.13.11.15
   O2 + 3-4-Dihydroxyphenylacetate => H+ + 2-Hydroxy-5-carboxymethylmuconate-Semialdehyde  (cytosol)

2. 4 carboxy 2 hydroxymuconate 6 semialdehyde dehydrogenase (CMCMSAD), EC 1.2.1.60
   H2O + NAD+ + 2-Hydroxy-5-carboxymethylmuconate-Semialdehyde => 2 H+ + NADH + 5-Carboxymethyl-2-hydroxymuconate  (cytosol)
   Genes: hpaE

3. 5 carboxymethyl 2 hydroxymuconate delta isomerase (CMHMI), EC 5.3.3.10
   5-Carboxymethyl-2-hydroxymuconate => 5-Carboxy-2-oxohept-3-enedioate  (cytosol)

4. 5 carboxy 2 oxohept 3 enedioate decarboxylation (OPTCCL)
   H+ + 5-Carboxy-2-oxohept-3-enedioate => CO2 + 2-Hydroxyhepta-2-4-dienedioate  (cytosol)
   Genes: RR49_RS09445 or RR49_RS12865

5. 2hh24dd hydratase (2HH24DDH)
   H2O + 2-Hydroxyhepta-2-4-dienedioate => 4-Hydroxy-2-ketopimelate  (cytosol)
   Genes: hpaH

6. 4h2kpi Lyase (4H2KPILY), EC 4.1.2.52
   4-Hydroxy-2-ketopimelate => Pyruvate + Succinic semialdehyde  (cytosol)
   Genes: RR49_RS11280

Genes: hpaH, RR49_RS11280, hpaE, RR49_RS09445, RR49_RS12865